# Two-component system - Prevotella dentalis
KEGG pathway pdt02020
Organism: Prevotella dentalis (Prokaryotes > Bacteria > Bacteroidota > Prevotella)
Derived from the reference map by orthology, which does not show that the pathway is active here.
Class: Environmental Information Processing > Signal transduction

Two-component signal transduction systems enable bacteria to sense, respond, and adapt to changes in their environment or in their intracellular state. Each two-component system consists of a sensor protein-histidine kinase (HK) and a response regulator (RR). In the prototypical two-component pathway, the sensor HK phosphorylates its own conserved His residue in response to a signal(s) in the environment. Subsequently, the phosphoryl group of HK is transferred onto a specific Asp residue on the RR. The activated RR can then effect changes in cellular physiology, often by regulating gene expression. Two-component pathways thus often enable cells to sense and respond to stimuli by inducing changes in transcription.

Interactions and regulation (reference wiring, genes placed by orthology):
Key: -> activation, -| inhibition, => induced expression, =| repressed expression, --- binding, -+- dissociation, ..> indirect effect, -/- lost interaction, ... state change.
Orthophosphate is linked to Prede_2255 [phoR] (relation type not given)

Genes:
Prede_2255: signal transduction histidine kinase [K07636; EC 2.7.13.3]
Prede_1782: periplasmic serine protease, Do/DeqQ family [K04771; EC 3.4.21.107]
Prede_1508: chromosomal replication initiator protein DnaA [K02313]
Prede_1162: glutamine synthetase [K01915; EC 6.3.1.2]
Prede_1543: glutamine synthetase [K01915; EC 6.3.1.2]
Prede_1417: RNA polymerase sigma-54 factor [K03092]
Prede_2078: cAMP-binding protein [K10914]
Prede_2229: cytochrome bd-type quinol oxidase, subunit 1 [K00425; EC 7.1.1.7]
Prede_2230: cytochrome bd-type quinol oxidase, subunit 2 [K00426; EC 7.1.1.7]
Prede_1861: outer membrane protein [K12340]
Prede_0716: outer membrane protein [K12340]
Prede_0319: outer membrane protein [K12340]
Prede_2326: periplasmic protein involved in polysaccharide export [K01991]
Prede_1976: protein-tyrosine-phosphatase [K25307; EC 3.1.3.48]
Prede_2043: capsular exopolysaccharide biosynthesis protein [K16692; EC 2.7.10.3]
Prede_0837: UDP-N-acetylglucosamine 2-epimerase [K01791; EC 5.1.3.14]
Prede_0900: pectin methylesterase [K01051; EC 3.1.1.11]
Prede_2171: endoglucanase [K01179; EC 3.2.1.4]
Prede_1050: RNA polymerase sigma-70 factor, bacteroides expansion family 1 [K23514]
Prede_0742: RNA polymerase sigma-70 factor, bacteroides expansion family 1 [K23514]
Prede_1982: Fe2+-dicitrate sensor, membrane component [K07165]
Prede_0195: Fe2+-dicitrate sensor, membrane component [K07165]
Prede_1051: Fe2+-dicitrate sensor, membrane component [K07165]
Prede_2036: Fe2+-dicitrate sensor, membrane component [K07165]
